A KEGG organism pathway
Organism: Schistosoma haematobium (urinary blood fluke) (Eukaryotes > Animals > other Protostomes > Flatworms)
Genes are placed on KEGG's reference pathway by orthology. The organism may not use every step.

## Reaction sequence 1
(1) L-Ornithine <=> L-Glutamate 5-semialdehyde. L-Ornithine + 2-Oxoglutarate <=> L-Glutamate 5-semialdehyde + L-Glutamate (R00667, EC 2.6.1.13). Catalysed by ornithine--oxo-acid transaminase: MS3_00005741.
(2) L-Glutamate 5-semialdehyde <=> (S)-1-Pyrroline-5-carboxylate. L-Glutamate 5-semialdehyde <=> (S)-1-Pyrroline-5-carboxylate + H2O (R03314). Non-enzymatic.
(3) (S)-1-Pyrroline-5-carboxylate <=> L-Proline. L-Proline + NAD+ <=> (S)-1-Pyrroline-5-carboxylate + NADH + H+ (R01248, EC 1.5.1.2). Catalysed by pyrroline-5-carboxylate reductase: PROC1_1 (MS3_00001961). Alternatively: L-Proline + NADP+ <=> (S)-1-Pyrroline-5-carboxylate + NADPH + H+ (R01251, EC 1.5.1.2). Catalysed by pyrroline-5-carboxylate reductase: PROC1_1.
(4) L-Proline => (S)-1-Pyrroline-5-carboxylate. L-Proline + Quinone <=> (S)-1-Pyrroline-5-carboxylate + Hydroquinone (R01253, EC 1.5.5.2). Catalysed by proline dehydrogenase: PRDH1_1 (MS3_00007185).

## Reaction sequence 2
(1) L-Glutamate => L-Glutamyl 5-phosphate. ATP + L-Glutamate <=> ADP + L-Glutamyl 5-phosphate (R00239, EC 2.7.2.11). Catalysed by delta-1-pyrroline-5-carboxylate synthetase: MS3_00007390.
(2) L-Glutamyl 5-phosphate => L-Glutamate 5-semialdehyde. L-Glutamate 5-semialdehyde + Orthophosphate + NADP+ <=> L-Glutamyl 5-phosphate + NADPH + H+ (R03313, EC 1.2.1.41). Catalysed by delta-1-pyrroline-5-carboxylate synthetase: MS3_00007390.
(3) L-Glutamate 5-semialdehyde <=> (S)-1-Pyrroline-5-carboxylate. L-Glutamate 5-semialdehyde <=> (S)-1-Pyrroline-5-carboxylate + H2O (R03314). Non-enzymatic.
(4) (S)-1-Pyrroline-5-carboxylate <=> L-Proline. Reaction R01251 (PROC1_1), as in step 3 of reaction sequence 1.

## Further reactions
* N4-Acetylaminobutanal => 4-Acetamidobutanoate. N4-Acetylaminobutanal + NAD+ + H2O <=> 4-Acetamidobutanoate + NADH + H+ (R05050, EC 1.2.1.3). Catalysed by aldehyde dehydrogenase (NAD+): ALDH1B1 (MS3_00008074); aldehyde dehydrogenase family 9 member A1: ALDH9A1_3 (MS3_00009869).
* L-Arginine <=> Guanidinoacetate. L-Arginine + Glycine <=> L-Ornithine + Guanidinoacetate (R00565, EC 2.1.4.1). Catalysed by glycine amidinotransferase: MS3_00002223.
* L-Glutamate 5-semialdehyde => L-Glutamate. L-Glutamate 5-semialdehyde + NADP+ + H2O <=> L-Glutamate + NADPH + H+ (R13148, EC 1.2.1.88). Catalysed by 1-pyrroline-5-carboxylate dehydrogenase: ALDH4A1_1 (MS3_00006336).
* L-Arginine => L-Arginine phosphate. ATP + L-Arginine <=> ADP + L-Arginine phosphate (R00554, EC 2.7.3.3). Catalysed by arginine kinase: MS3_00002196.
* 4-Aminobutanoate => 4-Guanidinobutanoate. L-Arginine + 4-Aminobutanoate <=> L-Ornithine + 4-Guanidinobutanoate (R01989, EC 2.1.4.1). Catalysed by glycine amidinotransferase: MS3_00002223.
* Putrescine => 4-Aminobutyraldehyde. Putrescine + Oxygen + H2O <=> 4-Aminobutyraldehyde + Ammonia + Hydrogen peroxide (R01151, EC 1.4.3.22). Catalysed by diamine oxidase: ABP1_1 (MS3_00004144).
* 4-Aminobutyraldehyde => 4-Aminobutanoate. 4-Aminobutyraldehyde + NADP+ + H2O <=> 4-Aminobutanoate + NADPH + H+ (R01986, EC 1.2.1.3). Catalysed by aldehyde dehydrogenase (NAD+): ALDH1B1; aldehyde dehydrogenase family 9 member A1: ALDH9A1_3.
* 4-Aminobutyraldehyde => 4-Aminobutanoate. 4-Aminobutyraldehyde + NAD+ + H2O <=> 4-Aminobutanoate + NADH + H+ (R02549, EC 1.2.1.3). Catalysed by aldehyde dehydrogenase (NAD+): ALDH1B1; aldehyde dehydrogenase family 9 member A1: ALDH9A1_3.
* L-Glutamate 5-semialdehyde => L-Glutamate. L-Glutamate 5-semialdehyde + NAD+ + H2O <=> L-Glutamate + NADH + H+ (R00245, EC 1.2.1.88). Catalysed by 1-pyrroline-5-carboxylate dehydrogenase: ALDH4A1_1.
* (S)-1-Pyrroline-5-carboxylate => L-Glutamate. (S)-1-Pyrroline-5-carboxylate + NAD+ + 2 H2O <=> L-Glutamate + NADH + H+ (R00707, EC 1.2.1.88). Catalysed by 1-pyrroline-5-carboxylate dehydrogenase: ALDH4A1_1.
* L-Proline => Hydroxyproline. L-Proline + 2-Oxoglutarate + Oxygen <=> Hydroxyproline + Succinate + CO2 (R01252, EC 1.14.11.2). Catalysed by prolyl 4-hydroxylase: P4HA2_1 (MS3_00003507).
* L-1-Pyrroline-3-hydroxy-5-carboxylate => Hydroxyproline. Hydroxyproline + NAD+ <=> L-1-Pyrroline-3-hydroxy-5-carboxylate + NADH + H+ (R03291, EC 1.5.1.2). Catalysed by pyrroline-5-carboxylate reductase: PROC1_1.
* L-1-Pyrroline-3-hydroxy-5-carboxylate => Hydroxyproline. Hydroxyproline + NADP+ <=> L-1-Pyrroline-3-hydroxy-5-carboxylate + NADPH + H+ (R03293, EC 1.5.1.2). Catalysed by pyrroline-5-carboxylate reductase: PROC1_1.
* L-4-Hydroxyglutamate semialdehyde => L-erythro-4-Hydroxyglutamate. L-erythro-4-Hydroxyglutamate + NADH + H+ <=> L-4-Hydroxyglutamate semialdehyde + NAD+ + H2O (R05051, EC 1.2.1.88). Catalysed by 1-pyrroline-5-carboxylate dehydrogenase: ALDH4A1_1.
* L-erythro-4-Hydroxyglutamate => (4R)-4-Hydroxy-2-oxoglutarate. L-erythro-4-Hydroxyglutamate + 2-Oxoglutarate <=> (4R)-4-Hydroxy-2-oxoglutarate + L-Glutamate (R05052, EC 2.6.1.1). Catalysed by aspartate aminotransferase, cytoplasmic: GOT1 (MS3_00006701); aspartate aminotransferase, mitochondrial: GOT2 (MS3_00009096).
* L-1-Pyrroline-3-hydroxy-5-carboxylate => L-erythro-4-Hydroxyglutamate. L-1-Pyrroline-3-hydroxy-5-carboxylate + NAD+ + 2 H2O <=> L-erythro-4-Hydroxyglutamate + NADH + H+ (R04444, EC 1.2.1.88). Catalysed by 1-pyrroline-5-carboxylate dehydrogenase: ALDH4A1_1.
* L-1-Pyrroline-3-hydroxy-5-carboxylate => L-erythro-4-Hydroxyglutamate. L-1-Pyrroline-3-hydroxy-5-carboxylate + NADP+ + 2 H2O <=> L-erythro-4-Hydroxyglutamate + NADPH + H+ (R04445, EC 1.2.1.88). Catalysed by 1-pyrroline-5-carboxylate dehydrogenase: ALDH4A1_1.

The pathway described above: Arginine and proline metabolism - Schistosoma haematobium (urinary blood fluke)
KEGG pathway shx00330
Class: Metabolism > Amino acid metabolism

## Modules complete in this genome
* Proline biosynthesis, glutamate => proline (M00015)
* Proline degradation, proline => glutamate (M00970)
* Proline metabolism (M00972)
